One subsystem of EMBL GEMs Mycobacterium moriokaense CIP105393, a genome-scale metabolic model of Mycobacterium moriokaense CIP105393: 3 reactions and 3 genes.
The model file names no subsystems; reactions are grouped by the subsystem or pathway that their identifiers have in BiGG, VMH, KEGG or MetaCyc, so a group may be only a fragment of its pathway.

reaction | equation | compartment | EC | gene rule | PMID
Glycerate kinase | ATP + (R)-Glycerate -> 3-Phospho-D-glycerate + ADP + H+ | cytosol | 2.7.1.31 | WP_083149937.1 | -
Glycolate dehydrogenase (NAD) | Glyoxylate + H+ + NADH -> Glycolate + NAD+ | cytosol | 1.1.1.79 | WP_083153544.1 or WP_083157349.1 | -
Glycolate dehydrogenase (NADP) | Glyoxylate + H+ + NADPH -> Glycolate + NADP+ | cytosol | 1.1.1.79 | WP_083157349.1 | -

Genes: WP_083149937.1, WP_083153544.1, WP_083157349.1

Subsystem: Glyoxylate Metabolism